L-methionine biosynthesis via de novo pathway in Rhizobium etli CFN 42

Class: Amino-acid biosynthesis. Proteins placed by automatic annotation (unreviewed entries).

Sub-pathway: L-homocysteine from O-succinyl-L-homoserine
Step 1 of 1. Genes: metZ (RHE_CH00522, Q2KCU5)
  O-succinyl-L-homoserine + hydrogen sulfide = L-homocysteine + succinate [RHEA:27826]

Sub-pathway: L-homoserine from L-aspartate
Step 1 of 3: aspartate kinase (EC 2.7.2.4). Genes: lysC (RHE_CH03758, Q2K3S9)
  L-aspartate + ATP = 4-phospho-L-aspartate + ADP [RHEA:23776]
Step 2 of 3: aspartate-semialdehyde dehydrogenase (EC 1.2.1.11). Genes: asd (RHE_CH04100, Q2K2U3)
  L-aspartate 4-semialdehyde + phosphate + NADP(+) = 4-phospho-L-aspartate + NADPH + H(+) [RHEA:24284]

Sub-pathway: L-methionine from L-homocysteine (MetH route)
Step 1 of 1: methionine synthase (EC 2.1.1.13). Genes: metH (RHE_CH02901, Q2K667)
  (6S)-5-methyl-5,6,7,8-tetrahydrofolate + L-homocysteine = (6S)-5,6,7,8-tetrahydrofolate + L-methionine [RHEA:11172]

Sub-pathway: O-acetyl-L-homoserine from L-homoserine
Step 1 of 1: homoserine O-acetyltransferase (EC 2.3.1.31). Genes: metA (RHE_CH04033, Q2K309)
  L-homoserine + acetyl-CoA = O-acetyl-L-homoserine + CoA [RHEA:13701]

Not placed at a step:
Other members. Genes: thrA (RHE_CH01878, Q2K917)
